Pathway: Protein export - Mesomycoplasma moatsii
KEGG pathway mmoa03060
Organism: Mesomycoplasma moatsii (Prokaryotes > Bacteria > Mycoplasmatota > Mesomycoplasma)
Projected from a reference pathway through KEGG orthologs, so not all of it need apply to this organism.
Only part of this genome's gene assignments is listed here.
Class: Genetic Information Processing > Folding, sorting and degradation

The protein export is the active transport of proteins from the cytoplasm to the exterior of the cell, or to the periplasmic compartment in Gram-negative bacteria. The sec dependent pathway is the general protein export system that transports newly synthesized proteins into or across the cell membrane. The translocation channel is formed from a conserved trimeric membrane protein complex, called the Sec61/SecY complex. The twin-arginine translocation (Tat) pathway is another protein transport system that transports folded proteins in bacteria, archaea, and chloroplasts. Many Tat systems comprise three functionally different membrane proteins, TatA, TatB, and TatC, but TatA and TatE seem to have overlapping functions, with TatA having by far the more important role.

Genes:
- ffs (V5E84_02980): signal recognition particle 4.5S RNA [K01983]
- secA (V5E84_02370): preprotein translocase subunit SecA [K03070; EC 7.4.2.8]
- secE (V5E84_02545): preprotein translocase subunit SecE [K03073]
- secG (V5E84_00935): preprotein translocase subunit SecG [K03075]
- secY (V5E84_01450): preprotein translocase subunit SecY [K03076]
- ffh (V5E84_02125): signal recognition particle subunit SRP54 [K03106; EC 3.6.5.4]
- ftsY (V5E84_02825): fused signal recognition particle receptor [K03110]
